Organism: Methyloversatilis universalis FAM5. Proteins placed by automatic annotation (unreviewed entries).

Sub-pathway: (S)-malate from isocitrate
Step 2 of 2: malate synthase (EC 2.3.3.9). Genes: METUNv1_01876 (F5RC78)
  glyoxylate + acetyl-CoA + H2O = (S)-malate + CoA + H(+) [RHEA:18181]

Pathway: glyoxylate cycle (carbohydrate metabolism) in Methyloversatilis universalis FAM5.
